L-tryptophan degradation via kynurenine pathway in Duganella guangzhouensis

Class: Amino-acid degradation. Proteins placed by automatic annotation (unreviewed entries).

Sub-pathway: L-kynurenine from L-tryptophan
Step 1 of 2: tryptophan 2,3-dioxygenase (EC 1.13.11.11). Genes: kynA (GJ699_24310, A0A6I2L7C5)
  L-tryptophan + O2 = N-formyl-L-kynurenine [RHEA:24536]
